Transport, Outer Membrane Porin in Erwinia teleogrylli SCU B244 (part 2 of 2)
Subsystem of EMBL GEMs Erwinia teleogrylli SCU B244, a genome-scale metabolic model of Erwinia teleogrylli SCU B244. It holds 272 reactions and 14 genes.
The model file names no subsystems; reactions are grouped by the subsystem or pathway that their identifiers have in BiGG, VMH, KEGG or MetaCyc, so a group may be only a fragment of its pathway.

136. Glyceraldehyde transport via diffusion (extracellular to periplasm)
   D-Glyceraldehyde [extracellular space] <=> D-Glyceraldehyde [periplasm]
   Genes: WP_058910014.1 or WP_058911219.1 or WP_058912000.1 or WP_058912819.1

137. Glycine betaine transport via diffusion (extracellular to periplasm)
   Glycine betaine [extracellular space] <=> Glycine betaine [periplasm]
   Genes: WP_058910014.1 or WP_058911219.1 or WP_058912000.1 or WP_058912819.1

138. Glycerol-2-phosphate transport via diffusion (extracellular to periplasm)
   Glycerol 2-phosphate [extracellular space] <=> Glycerol 2-phosphate [periplasm]
   Genes: WP_058910014.1 or WP_058911219.1 or WP_058912000.1 or WP_058912819.1

139. Glycerol-3-phosphate transport via diffusion (extracellular to periplasm)
   Glycerol 3-phosphate [extracellular space] <=> Glycerol 3-phosphate [periplasm]
   Genes: WP_058910014.1 or WP_058911219.1 or WP_058912000.1 or WP_058912819.1

140. D-glycerate transport via diffusion (extracellular to periplasm)
   (R)-Glycerate [extracellular space] <=> (R)-Glycerate [periplasm]
   Genes: WP_058910014.1 or WP_058911219.1 or WP_058912000.1 or WP_058912819.1

141. Glycolate transport via diffusion (extracellular to periplasm)
   Glycolate [extracellular space] <=> Glycolate [periplasm]
   Genes: WP_058910014.1 or WP_058911219.1 or WP_058912000.1 or WP_058912819.1

142. Glycerol transport via diffusion (extracellular to periplasm)
   Glycerol [extracellular space] <=> Glycerol [periplasm]
   Genes: WP_058910014.1 or WP_058910527.1 or WP_058911219.1 or WP_058912000.1 or WP_058912819.1 or WP_058914416.1

143. Glycine transport via diffusion (extracellular to periplasm)
   Glycine [extracellular space] <=> Glycine [periplasm]
   Genes: WP_058910014.1 or WP_058911219.1 or WP_058912000.1 or WP_058912819.1

144. GMP transport via diffusion (extracellular to periplasm)
   GMP [extracellular space] <=> GMP [periplasm]
   Genes: WP_058910014.1 or WP_058911219.1 or WP_058912000.1 or WP_058912819.1

145. Guanosine transport via diffusion (extracellular to periplasm)
   Guanosine [extracellular space] <=> Guanosine [periplasm]
   Genes: WP_058910014.1 or WP_058911219.1 or WP_058912000.1 or WP_058912819.1

146. Glutathione transport via diffusion (extracellular to periplasm)
   Reduced glutathione [extracellular space] <=> Reduced glutathione [periplasm]
   Genes: WP_058910014.1 or WP_058911219.1 or WP_058912000.1 or WP_058912819.1

147. GTP transport via diffusion (extracellular to periplasm)
   GTP [extracellular space] <=> GTP [periplasm]
   Genes: WP_058910014.1 or WP_058911219.1 or WP_058912000.1 or WP_058912819.1

148. Hydrogen peroxide transport via diffusion (external)
   Hydrogen peroxide [extracellular space] <=> Hydrogen peroxide [periplasm]
   Genes: WP_058910014.1 or WP_058911219.1 or WP_058912000.1 or WP_058912819.1

149. H2O transport via diffusion (extracellular to periplasm)
   H2O [extracellular space] <=> H2O [periplasm]
   Genes: WP_058910014.1 or WP_058910527.1 or WP_058911219.1 or WP_058912000.1 or WP_058912819.1 or WP_058913135.1 or WP_058914416.1 or WP_082683272.1 (can also be spontaneous)

150. H2s transport via diffusion (extracellular to periplasm)
   Hydrogen sulfide [extracellular space] <=> Hydrogen sulfide [periplasm]
   Genes: WP_058910014.1 or WP_058911219.1 or WP_058912000.1 or WP_058912819.1

151. Hydrogen transport via diffusion (extracellular to periplasm)
   H2 [extracellular space] <=> H2 [periplasm]
   Genes: WP_058910014.1 or WP_058910527.1 or WP_058911219.1 or WP_058912000.1 or WP_058912819.1 or WP_058914416.1

152. 3-hydroxycinnamic acid transport via diffusion (extracellular to periplasm)
   3-hydroxycinnamic acid [extracellular space] <=> 3-hydroxycinnamic acid [periplasm]
   Genes: WP_058910014.1 or WP_058911219.1 or WP_058912000.1 or WP_058912819.1

153. Mercury (Hg+2) transport via diffusion (extracellular to periplasm)
   Hg2+ [extracellular space] <=> Hg2+ [periplasm]
   Genes: WP_058910014.1 or WP_058911219.1 or WP_058912000.1 or WP_058912819.1

154. L-histidine transport via diffusion (extracellular to periplasm)
   L-Histidine [extracellular space] <=> L-Histidine [periplasm]
   Genes: WP_058910014.1 or WP_058911219.1 or WP_058912000.1 or WP_058912819.1

155. L-homoserine transport via diffusion (extracellular to periplasm)
   L-Homoserine [extracellular space] <=> L-Homoserine [periplasm]
   Genes: WP_058910014.1 or WP_058911219.1 or WP_058912000.1 or WP_058912819.1

156. 3-(3-hydroxyphenyl)propionate transport via diffusion (extracellular to periplasm)
   3-(3-hydroxy-phenyl)propionate [extracellular space] <=> 3-(3-hydroxy-phenyl)propionate [periplasm]
   Genes: WP_058910014.1 or WP_058911219.1 or WP_058912000.1 or WP_058912819.1

157. Proton transport via diffusion (extracellular to periplasm)
   H+ [extracellular space] <=> H+ [periplasm]
   Genes: WP_058910014.1 or WP_058910527.1 or WP_058911219.1 or WP_058912000.1 or WP_058912819.1 or WP_058914416.1

158. Hexanoate transport via diffusion (extracellular to periplasm)
   Hexanoate (n-C6:0) [extracellular space] <=> Hexanoate (n-C6:0) [periplasm]
   Genes: WP_058910014.1 or WP_058911219.1 or WP_058912000.1 or WP_058912819.1

159. Hypoxanthine transport via diffusion (extracellular to periplasm)
   Hypoxanthine [extracellular space] <=> Hypoxanthine [periplasm]
   Genes: WP_058910014.1 or WP_058910527.1 or WP_058911219.1 or WP_058912000.1 or WP_058912819.1 or WP_058914416.1

160. Citrate transport via diffusion extracellular to periplasm
   Isocitrate [extracellular space] <=> Isocitrate [periplasm]
   Genes: WP_058910014.1 or WP_058911219.1 or WP_058911507.1 or WP_058912000.1 or WP_058912819.1

161. L-idonate transport via diffusion (extracellular to periplasm)
   L-Idonate [extracellular space] <=> L-Idonate [periplasm]
   Genes: WP_058910014.1 or WP_058911219.1 or WP_058912000.1 or WP_058912819.1

162. L-isoleucine transport via diffusion (extracellular to periplasm)
   L-Isoleucine [extracellular space] <=> L-Isoleucine [periplasm]
   Genes: WP_058910014.1 or WP_058910527.1 or WP_058911219.1 or WP_058912000.1 or WP_058912819.1 or WP_058914416.1

163. IMP transport via diffusion (extracellular to periplasm)
   IMP [extracellular space] <=> IMP [periplasm]
   Genes: WP_058910014.1 or WP_058911219.1 or WP_058912000.1 or WP_058912819.1

164. Indole transport via diffusion (extracellular to periplasm)
   Indole [extracellular space] <=> Indole [periplasm]
   Genes: WP_058910014.1 or WP_058911219.1 or WP_058912000.1 or WP_058912819.1

165. Inositol transport via diffusion (extracellular to periplasm)
   Myo-Inositol [extracellular space] <=> Myo-Inositol [periplasm]
   Genes: WP_058910014.1 or WP_058911219.1 or WP_058912000.1 or WP_058912819.1

166. Isethionate transport via diffusion (extracellular to periplasm)
   Isethionic acid [extracellular space] <=> Isethionic acid [periplasm]
   Genes: WP_058910014.1 or WP_058910527.1 or WP_058911219.1 or WP_058912000.1 or WP_058912819.1 or WP_058914416.1

167. Potassium transport via diffusion (extracellular to periplasm)
   Potassium [extracellular space] <=> Potassium [periplasm]
   Genes: WP_058910014.1 or WP_058910527.1 or WP_058911219.1 or WP_058912000.1 or WP_058912819.1 or WP_058914416.1

168. L-alanyl-D-glutamate transport via diffusion (extracellular to periplasm)
   L-alanine-D-glutamate [extracellular space] <=> L-alanine-D-glutamate [periplasm]
   Genes: WP_058910014.1 or WP_058911219.1 or WP_058912000.1 or WP_058912819.1

169. L-alanyl-L-glutamate transport via diffusion (extracellular to periplasm)
   L-alanine-L-glutamate [extracellular space] <=> L-alanine-L-glutamate [periplasm]
   Genes: WP_058910014.1 or WP_058911219.1 or WP_058912000.1 or WP_058912819.1

170. Lactose transport via diffusion (extracellular to periplasm)
   Lactose [extracellular space] <=> Lactose [periplasm]
   Genes: WP_058910014.1 or WP_058911219.1 or WP_058912000.1 or WP_058912819.1

171. L-leucine transport via diffusion (extracellular to periplasm)
   L-Leucine [extracellular space] <=> L-Leucine [periplasm]
   Genes: WP_058910014.1 or WP_058910527.1 or WP_058911219.1 or WP_058912000.1 or WP_058912819.1 or WP_058914416.1

172. Lipoate transport via diffusion (extracellular to periplasm)
   Lipoate [extracellular space] <=> Lipoate [periplasm]
   Genes: WP_058910014.1 or WP_058911219.1 or WP_058912000.1 or WP_058912819.1

173. L-lactate transport via diffusion (extracellular to periplasm)
   L-Lactate [extracellular space] <=> L-Lactate [periplasm]
   Genes: WP_058910014.1 or WP_058911219.1 or WP_058912000.1 or WP_058912819.1

174. L-lysine transport via diffusion (extracellular to periplasm)
   L-Lysine [extracellular space] <=> L-Lysine [periplasm]
   Genes: WP_058910014.1 or WP_058910527.1 or WP_058911045.1 or WP_058911219.1 or WP_058912000.1 or WP_058912819.1 or WP_058914416.1

175. L-Lyxose transport via diffusion (extracellular to periplasm)
   L-Lyxose [extracellular space] <=> L-Lyxose [periplasm]
   Genes: WP_058910014.1 or WP_058911219.1 or WP_058912000.1 or WP_058912819.1

176. D-Malate transport via diffusion (extracellular to periplasm)
   D-Malate [extracellular space] <=> D-Malate [periplasm]
   Genes: WP_058910014.1 or WP_058911219.1 or WP_058912000.1 or WP_058912819.1

177. Malate transport via diffusion (extracellular to periplasm)
   L-Malate [extracellular space] <=> L-Malate [periplasm]
   Genes: WP_058910014.1 or WP_058911219.1 or WP_058912000.1 or WP_058912819.1

178. Mannose 6-phosphate transport via diffusion (extracellular to periplasm)
   D-Mannose 6-phosphate [extracellular space] <=> D-Mannose 6-phosphate [periplasm]
   Genes: WP_058910014.1 or WP_058911219.1 or WP_058912000.1 or WP_058912819.1

179. 2-O-alpha-mannosyl-D-glycerate transport via diffusion (extracellular to periplasm)
   2(alpha-D-Mannosyl)-D-glycerate [extracellular space] <=> 2(alpha-D-Mannosyl)-D-glycerate [periplasm]
   Genes: WP_058910014.1 or WP_058911219.1 or WP_058912000.1 or WP_058912819.1

180. D-mannose transport via diffusion (extracellular to periplasm)
   D-Mannose [extracellular space] <=> D-Mannose [periplasm]
   Genes: WP_058910014.1 or WP_058911219.1 or WP_058912000.1 or WP_058912819.1

181. Melibiose transport via diffusion (extracellular to periplasm)
   Melibiose [extracellular space] <=> Melibiose [periplasm]
   Genes: WP_058910014.1 or WP_058911219.1 or WP_058912000.1 or WP_058912819.1

182. Methanol transport via diffusion (extracellular to periplasm)
   Methanol [extracellular space] <=> Methanol [periplasm]
   Genes: WP_058910014.1 or WP_058910527.1 or WP_058911219.1 or WP_058912000.1 or WP_058912819.1 or WP_058914416.1

183. L-methionine S-oxide diffusion (extracellular)
   L-Methionine Sulfoxide [extracellular space] <=> L-Methionine Sulfoxide [periplasm]
   Genes: WP_058910014.1 or WP_058911219.1 or WP_058912000.1 or WP_058912819.1

184. L-methionine R-oxide diffusion (extracellular)
   L-methionine-R-sulfoxide [extracellular space] <=> L-methionine-R-sulfoxide [periplasm]
   Genes: WP_058910014.1 or WP_058911219.1 or WP_058912000.1 or WP_058912819.1

185. L-methionine transport via diffusion (extracellular to periplasm)
   L-Methionine [extracellular space] <=> L-Methionine [periplasm]
   Genes: WP_058910014.1 or WP_058911219.1 or WP_058912000.1 or WP_058912819.1

186. Magnesium (Mg+2) transport via diffusion (extracellular to periplasm)
   Magnesium [extracellular space] <=> Magnesium [periplasm]
   Genes: WP_058910014.1 or WP_058910527.1 or WP_058911219.1 or WP_058912000.1 or WP_058912819.1 or WP_058914416.1

187. Minocycline transport via diffusion (extracellular to periplasm)
   Minocycline [extracellular space] <=> Minocycline [periplasm]
   Genes: WP_058910014.1 or WP_058911219.1 or WP_058912000.1 or WP_058912819.1

188. S-methyl-L-methionine transport via diffusion (extracellular to periplasm)
   S-Methyl-L-methionine [extracellular space] <=> S-Methyl-L-methionine [periplasm]
   Genes: WP_058910014.1 or WP_058911219.1 or WP_058912000.1 or WP_058912819.1

189. Mannitol transport via diffusion (extracellular to periplasm)
   D-Mannitol [extracellular space] <=> D-Mannitol [periplasm]
   Genes: WP_058910014.1 or WP_058911219.1 or WP_058912000.1 or WP_058912819.1

190. Manganese (Mn+2) transport via diffusion (extracellular to periplasm)
   Mn2+ [extracellular space] <=> Mn2+ [periplasm]
   Genes: WP_058910014.1 or WP_058910527.1 or WP_058911219.1 or WP_058912000.1 or WP_058912819.1 or WP_058914416.1

191. Molybdate transport via diffusion (extracellular to periplasm)
   Molybdate [extracellular space] <=> Molybdate [periplasm]
   Genes: WP_058910014.1 or WP_058910527.1 or WP_058911219.1 or WP_058912000.1 or WP_058912819.1 or WP_058914416.1

192. Methanesulfonate transport via diffusion (extracellular to periplasm)
   Methanesulfonate [extracellular space] <=> Methanesulfonate [periplasm]
   Genes: WP_058910014.1 or WP_058910527.1 or WP_058911219.1 or WP_058912000.1 or WP_058912819.1 or WP_058914416.1

193. Nitrious oxide transport via diffusion (extracellular to periplasm)
   Nitrous oxide [extracellular space] <=> Nitrous oxide [periplasm]
   Genes: WP_058910014.1 or WP_058911219.1 or WP_058912000.1 or WP_058912819.1

194. Nicotinic acid transport via diffusion (extracellular to periplasm)
   Nicotinate [extracellular space] <=> Nicotinate [periplasm]
   Genes: WP_058910014.1 or WP_058911219.1 or WP_058912000.1 or WP_058912819.1

195. Sodium transport via diffusion (extracellular to periplasm)
   Sodium [extracellular space] <=> Sodium [periplasm]
   Genes: WP_058910014.1 or WP_058910527.1 or WP_058911219.1 or WP_058912000.1 or WP_058912819.1 or WP_058914416.1

196. Ammonia transport via diffusion (extracellular to periplasm)
   Ammonium [extracellular space] <=> Ammonium [periplasm]
   Genes: WP_058910014.1 or WP_058910527.1 or WP_058911219.1 or WP_058912000.1 or WP_058912819.1 or WP_058914416.1 (can also be spontaneous)

197. Nickel transport via diffusion (extracellular to periplasm)
   Nickel [extracellular space] <=> Nickel [periplasm]
   Genes: WP_058910014.1 or WP_058910527.1 or WP_058911219.1 or WP_058912000.1 or WP_058912819.1 or WP_058914416.1

198. NMN transport via diffusion (extracellular to periplasm)
   NMN [extracellular space] <=> NMN [periplasm]
   Genes: WP_058910014.1 or WP_058911219.1 or WP_058912000.1 or WP_058912819.1

199. Nitrite transport via diffusion (extracellular to periplasm)
   Nitrite [extracellular space] <=> Nitrite [periplasm]
   Genes: WP_058910014.1 or WP_058910527.1 or WP_058911219.1 or WP_058912000.1 or WP_058912819.1 or WP_058914416.1

200. Nitrate transport via diffusion (extracellular to periplasm)
   Nitrate [extracellular space] <=> Nitrate [periplasm]
   Genes: WP_058910014.1 or WP_058910527.1 or WP_058911219.1 or WP_058912000.1 or WP_058912819.1 or WP_058914416.1

201. Nitric oxide transport via diffusion (extracellular to periplasm)
   Nitric oxide [extracellular space] <=> Nitric oxide [periplasm]
   Genes: WP_058910014.1 or WP_058911219.1 or WP_058912000.1 or WP_058912819.1

202. Oxygen transport via diffusion (extracellular to periplasm)
   O2 [extracellular space] <=> O2 [periplasm]
   Genes: WP_058910014.1 or WP_058911219.1 or WP_058912000.1 or WP_058912819.1

203. Oxaloacetate transport via diffusion extracellular to periplasm, EC 5.3.2.2
   Oxaloacetate [extracellular space] <=> Oxaloacetate [periplasm]
   Genes: WP_058910014.1 or WP_058911219.1 or WP_058911507.1 or WP_058912000.1 or WP_058912819.1

204. Octanoate transport via diffusion (extracellular to periplasm)
   Octanoate (n-C8:0) [extracellular space] <=> Octanoate (n-C8:0) [periplasm]
   Genes: WP_058910014.1 or WP_058911219.1 or WP_058912000.1 or WP_058912819.1

205. Ornithine transport via diffusion (extracellular to periplasm)
   Ornithine [extracellular space] <=> Ornithine [periplasm]
   Genes: WP_058910014.1 or WP_058911219.1 or WP_058912000.1 or WP_058912819.1

206. Orotate transport via diffusion (extracellular to periplasm)
   Orotate [extracellular space] <=> Orotate [periplasm]
   Genes: WP_058910014.1 or WP_058911219.1 or WP_058912000.1 or WP_058912819.1

207. Phenethylacetaldehyde transport via diffusion (extracellular to periplasm)
   Phenylacetaldehyde [extracellular space] <=> Phenylacetaldehyde [periplasm]
   Genes: WP_058910014.1 or WP_058911219.1 or WP_058912000.1 or WP_058912819.1

208. Phenethylamine transport via diffusion (extracellular to periplasm)
   Phenethylamine [extracellular space] <=> Phenethylamine [periplasm]
   Genes: WP_058910014.1 or WP_058911219.1 or WP_058912000.1 or WP_058912819.1

209. L-phenylalanine transport via diffusion (extracellular to periplasm)
   L-Phenylalanine [extracellular space] <=> L-Phenylalanine [periplasm]
   Genes: WP_058910014.1 or WP_058911219.1 or WP_058912000.1 or WP_058912819.1

210. Phosphate transport via diffusion (extracellular to periplasm)
   Phosphate [extracellular space] <=> Phosphate [periplasm]
   Genes: WP_058910014.1 or WP_058910527.1 or WP_058911219.1 or WP_058912000.1 or WP_058912819.1 or WP_058914416.1

211. Pantothenate transport via diffusion (extracellular to periplasm)
   (R)-Pantothenate [extracellular space] <=> (R)-Pantothenate [periplasm]
   Genes: WP_058910014.1 or WP_058911219.1 or WP_058912000.1 or WP_058912819.1

212. Propanal transport via diffusion (extracellular to periplasm)
   Propanal [extracellular space] <=> Propanal [periplasm]
   Genes: WP_058910014.1 or WP_058911219.1 or WP_058912000.1 or WP_058912819.1

213. Propionate transport via diffusion
   Propionate (n-C3:0) [extracellular space] <=> Propionate (n-C3:0) [periplasm]
   Genes: WP_058910014.1 or WP_058910527.1 or WP_058911219.1 or WP_058912000.1 or WP_058912819.1 or WP_058914416.1

214. 3-phenylpropionate transport via diffusion (extracellular to periplasm)
   Phenylpropanoate [extracellular space] <=> Phenylpropanoate [periplasm]
   Genes: WP_058910014.1 or WP_058911219.1 or WP_058912000.1 or WP_058912819.1

215. Phosphonate transport via diffusion (extracellular to periplasm)
   Phosphonate [extracellular space] <=> Phosphonate [periplasm]
   Genes: WP_058910014.1 or WP_058911219.1 or WP_058912000.1 or WP_058912819.1

216. L-Prolinylglycine transport via diffusion (extracellular to periplasm)
   L-Prolinylglycine [extracellular space] <=> L-Prolinylglycine [periplasm]
   Genes: WP_058910014.1 or WP_058911219.1 or WP_058912000.1 or WP_058912819.1

217. L-proline transport via diffusion (extracellular to periplasm)
   L-Proline [extracellular space] <=> L-Proline [periplasm]
   Genes: WP_058910014.1 or WP_058911219.1 or WP_058912000.1 or WP_058912819.1

218. Phospho-L-serine transport via diffusion (extracellular to periplasm)
   O-Phospho-L-serine [extracellular space] <=> O-Phospho-L-serine [periplasm]
   Genes: WP_058910014.1 or WP_058911219.1 or WP_058912000.1 or WP_058912819.1

219. Putrescine transport via diffusion (extracellular to periplasm)
   Putrescine [extracellular space] <=> Putrescine [periplasm]
   Genes: WP_058910014.1 or WP_058911219.1 or WP_058912000.1 or WP_058912819.1

220. Pyridoxamine transport via diffusion (extracellular)
   Pyridoxamine [extracellular space] <=> Pyridoxamine [periplasm]
   Genes: WP_058910014.1 or WP_058911219.1 or WP_058912000.1 or WP_058912819.1

221. Pyridoxine transport via diffusion (extracellular)
   Pyridoxine [extracellular space] <=> Pyridoxine [periplasm]
   Genes: WP_058910014.1 or WP_058911219.1 or WP_058912000.1 or WP_058912819.1

222. Pyridoxal transport via diffusion (extracellular)
   Pyridoxal [extracellular space] <=> Pyridoxal [periplasm]
   Genes: WP_058910014.1 or WP_058911219.1 or WP_058912000.1 or WP_058912819.1

223. Pyruvate transport via diffusion (extracellular to periplasm)
   Pyruvate [extracellular space] <=> Pyruvate [periplasm]
   Genes: WP_058910014.1 or WP_058910527.1 or WP_058911219.1 or WP_058912000.1 or WP_058912819.1 or WP_058914416.1

224. Quinate transport via diffusion (extracellular to periplasm)
   Quinate [extracellular space] <=> Quinate [periplasm]
   Genes: WP_058910014.1 or WP_058911219.1 or WP_058912000.1 or WP_058912819.1

225. Ribose 5-phosphate transport via diffusion (extracellular to periplasm)
   Alpha-D-Ribose 5-phosphate [extracellular space] <=> Alpha-D-Ribose 5-phosphate [periplasm]
   Genes: WP_058910014.1 or WP_058911219.1 or WP_058912000.1 or WP_058912819.1

226. Raffinose transport transport via diffusion extracellular to periplasm
   Raffinose [extracellular space] <=> Raffinose [periplasm]
   Genes: WP_058909893.1 or WP_058910014.1 or WP_058911219.1 or WP_058911507.1 or WP_058912000.1 or WP_058912819.1

227. Ribose transport via diffusion (extracellular to periplasm)
   D-Ribose [extracellular space] <=> D-Ribose [periplasm]
   Genes: WP_058910014.1 or WP_058911219.1 or WP_058912000.1 or WP_058912819.1

228. L-rhamnose transport via diffusion (extracellular to periplasm)
   L-Rhamnose [extracellular space] <=> L-Rhamnose [periplasm]
   Genes: WP_058910014.1 or WP_058911219.1 or WP_058912000.1 or WP_058912819.1

229. L-serine transport via diffusion (extracellular to periplasm)
   L-Serine [extracellular space] <=> L-Serine [periplasm]
   Genes: WP_058910014.1 or WP_058911219.1 or WP_058912000.1 or WP_058912819.1

230. Shikimate transport via diffusion (extracellular to periplasm)
   Shikimate [extracellular space] <=> Shikimate [periplasm]
   Genes: WP_058910014.1 or WP_058911219.1 or WP_058912000.1 or WP_058912819.1

231. Sulfite transport via diffusion (extracellular to periplasm)
   Sulfite [extracellular space] <=> Sulfite [periplasm]
   Genes: WP_058910014.1 or WP_058910527.1 or WP_058911219.1 or WP_058912000.1 or WP_058912819.1 or WP_058914416.1

232. Sulfate transport via diffusion (extracellular to periplasm)
   Sulfate [extracellular space] <=> Sulfate [periplasm]
   Genes: WP_058910014.1 or WP_058910527.1 or WP_058911219.1 or WP_058912000.1 or WP_058912819.1 or WP_058914416.1

233. Spermidine transport via diffusion (extracellular to periplasm)
   Spermidine [extracellular space] <=> Spermidine [periplasm]
   Genes: WP_058910014.1 or WP_058911219.1 or WP_058912000.1 or WP_058912819.1

234. Succinate transport via diffusion (extracellular to periplasm)
   Succinate [extracellular space] <=> Succinate [periplasm]
   Genes: WP_058910014.1 or WP_058911219.1 or WP_058912000.1 or WP_058912819.1

235. Sucrose transport transport via diffusion (extracellular to periplasm)
   Sucrose [extracellular space] <=> Sucrose [periplasm]
   Genes: WP_058910014.1 or WP_058911219.1 or WP_058912000.1 or WP_058912819.1

236. Sucrose transport via permease
   Sucrose [periplasm] => Sucrose [cytosol]
   Genes: WP_058911303.1

237. Sulfoaceate transport via diffusion (extracellular to periplasm)
   Sulfoacetate [extracellular space] <=> Sulfoacetate [periplasm]
   Genes: WP_058910014.1 or WP_058910527.1 or WP_058911219.1 or WP_058912000.1 or WP_058912819.1 or WP_058914416.1

238. D Tagatose transport via diffusion extracellular to periplasm
   D-Tagatose [extracellular space] <=> D-Tagatose [periplasm]
   Genes: WP_058910014.1 or WP_058911219.1 or WP_058911507.1 or WP_058912000.1 or WP_058912819.1

239. D-tartrate transport via diffusion (extracellular to periplasm)
   D-tartrate [extracellular space] <=> D-tartrate [periplasm]
   Genes: WP_058910014.1 or WP_058911219.1 or WP_058912000.1 or WP_058912819.1

240. Tartrate transport via diffusion (extracellular to periplasm)
   L-tartrate [extracellular space] <=> L-tartrate [periplasm]
   Genes: WP_058910014.1 or WP_058911219.1 or WP_058912000.1 or WP_058912819.1

241. Taurine transport via diffusion (extracellular to periplasm)
   Taurine [extracellular space] <=> Taurine [periplasm]
   Genes: WP_058910014.1 or WP_058910527.1 or WP_058911219.1 or WP_058912000.1 or WP_058912819.1 or WP_058914416.1

242. Thiocyanate transport via diffusion (extracellular to periplasm)
   Thiocyanate [extracellular space] <=> Thiocyanate [periplasm]
   Genes: WP_058910014.1 or WP_058911219.1 or WP_058912000.1 or WP_058912819.1

243. Tetrathionate transport via diffusion extracellular to periplasm
   Tetrathionate [extracellular space] <=> Tetrathionate [periplasm]
   Genes: WP_058910014.1 or WP_058911219.1 or WP_058911507.1 or WP_058912000.1 or WP_058912819.1

244. Thymidine transport via diffusion (extracellular to periplasm)
   Thymidine [extracellular space] <=> Thymidine [periplasm]
   Genes: WP_058910014.1 or WP_058911219.1 or WP_058912000.1 or WP_058912819.1

245. Thiamine transport via diffusion (extracellular to periplasm)
   Thiamin [extracellular space] <=> Thiamin [periplasm]
   Genes: WP_058910014.1 or WP_058911219.1 or WP_058912000.1 or WP_058912819.1

246. Phospho-L-threonine transport via diffusion (extracellular to periplasm)
   L-Threonine O-3-phosphate [extracellular space] <=> L-Threonine O-3-phosphate [periplasm]
   Genes: WP_058910014.1 or WP_058911219.1 or WP_058912000.1 or WP_058912819.1

247. L-threonine transport via diffusion (extracellular to periplasm)
   L-Threonine [extracellular space] <=> L-Threonine [periplasm]
   Genes: WP_058910014.1 or WP_058911219.1 or WP_058912000.1 or WP_058912819.1

248. Thymine transport via diffusion (extracellular to periplasm)
   Thymine [extracellular space] <=> Thymine [periplasm]
   Genes: WP_058910014.1 or WP_058911219.1 or WP_058912000.1 or WP_058912819.1

249. Trimethylamine N-oxide transport via diffusion (extracellular to periplasm)
   Trimethylamine N-oxide [extracellular space] <=> Trimethylamine N-oxide [periplasm]
   Genes: WP_058910014.1 or WP_058911219.1 or WP_058912000.1 or WP_058912819.1

250. Trimethylamine transport via diffusion (extracellular to periplasm)
   Trimethylamine [extracellular space] <=> Trimethylamine [periplasm]
   Genes: WP_058910014.1 or WP_058911219.1 or WP_058912000.1 or WP_058912819.1

251. Trehalose transport via diffusion (extracellular to periplasm)
   Trehalose [extracellular space] <=> Trehalose [periplasm]
   Genes: WP_058910014.1 or WP_058911219.1 or WP_058912000.1 or WP_058912819.1

252. L-tryptophan transport via diffusion (extracellular to periplasm)
   L-Tryptophan [extracellular space] <=> L-Tryptophan [periplasm]
   Genes: WP_058910014.1 or WP_058911219.1 or WP_058912000.1 or WP_058912819.1

253. Thiosulfate transport via diffusion (extracellular to periplasm)
   Thiosulfate [extracellular space] <=> Thiosulfate [periplasm]
   Genes: WP_058910014.1 or WP_058910527.1 or WP_058911219.1 or WP_058912000.1 or WP_058912819.1 or WP_058914416.1

254. Tetracycline transport via diffusion (extracellular to periplasm)
   Tetracycline [extracellular space] <=> Tetracycline [periplasm]
   Genes: WP_058910014.1 or WP_058911219.1 or WP_058912000.1 or WP_058912819.1

255. Tyramine transport via diffusion (extracellular to periplasm)
   Tyramine [extracellular space] <=> Tyramine [periplasm]
   Genes: WP_058910014.1 or WP_058911219.1 or WP_058912000.1 or WP_058912819.1

256. Phopho-L-tyrosine transport via diffusion (extracellular to periplasm)
   Phosphotyrosine [extracellular space] <=> Phosphotyrosine [periplasm]
   Genes: WP_058910014.1 or WP_058911219.1 or WP_058912000.1 or WP_058912819.1

257. L-tyrosine transport via diffusion (extracellular to periplasm)
   L-Tyrosine [extracellular space] <=> L-Tyrosine [periplasm]
   Genes: WP_058910014.1 or WP_058911219.1 or WP_058912000.1 or WP_058912819.1

258. UDP-N-acetyl-D-glucosamine transport via diffusion (extracellular to periplasm)
   UDP-N-acetyl-D-glucosamine [extracellular space] <=> UDP-N-acetyl-D-glucosamine [periplasm]
   Genes: WP_058910014.1 or WP_058911219.1 or WP_058912000.1 or WP_058912819.1

259. UDP-N-acetyl-D-galactosamine transport via diffusion (extracellular to periplasm)
   UDP-N-acetyl-D-galactosamine [extracellular space] <=> UDP-N-acetyl-D-galactosamine [periplasm]
   Genes: WP_058910014.1 or WP_058911219.1 or WP_058912000.1 or WP_058912819.1

260. UDPgalactose transport via diffusion (extracellular to periplasm)
   UDPgalactose [extracellular space] <=> UDPgalactose [periplasm]
   Genes: WP_058910014.1 or WP_058911219.1 or WP_058912000.1 or WP_058912819.1

261. UDP-D-glucuronate transport via diffusion (extracellular to periplasm)
   UDP-D-glucuronate [extracellular space] <=> UDP-D-glucuronate [periplasm]
   Genes: WP_058910014.1 or WP_058911219.1 or WP_058912000.1 or WP_058912819.1

262. UDPglucose transport via diffusion (extracellular to periplasm)
   UDPglucose [extracellular space] <=> UDPglucose [periplasm]
   Genes: WP_058910014.1 or WP_058911219.1 or WP_058912000.1 or WP_058912819.1

263. UMP transport via diffusion (extracellular to periplasm)
   UMP [extracellular space] <=> UMP [periplasm]
   Genes: WP_058910014.1 or WP_058911219.1 or WP_058912000.1 or WP_058912819.1

264. Uracil transport via diffusion (extracellular to periplasm)
   Uracil [extracellular space] <=> Uracil [periplasm]
   Genes: WP_058910014.1 or WP_058911219.1 or WP_058912000.1 or WP_058912819.1

265. Urea transport via diffusion (extracellular to periplasm)
   Urea [extracellular space] <=> Urea [periplasm]
   Genes: WP_058910014.1 or WP_058911219.1 or WP_058912000.1 or WP_058912819.1

266. L-valine transport via diffusion (extracellular to periplasm)
   L-Valine [extracellular space] <=> L-Valine [periplasm]
   Genes: WP_058910014.1 or WP_058910527.1 or WP_058911219.1 or WP_058912000.1 or WP_058912819.1 or WP_058914416.1

267. Xanthine transport via diffusion (extracellular to periplasm)
   Xanthine [extracellular space] <=> Xanthine [periplasm]
   Genes: WP_058910014.1 or WP_058911219.1 or WP_058912000.1 or WP_058912819.1

268. XMP transport via diffusion (extracellular to periplasm)
   Xanthosine 5'-phosphate [extracellular space] <=> Xanthosine 5'-phosphate [periplasm]
   Genes: WP_058910014.1 or WP_058911219.1 or WP_058912000.1 or WP_058912819.1

269. Xanthosine transport via diffusion (extracellular to periplasm)
   Xanthosine [extracellular space] <=> Xanthosine [periplasm]
   Genes: WP_058910014.1 or WP_058911219.1 or WP_058912000.1 or WP_058912819.1

270. D-xylose transport via diffusion (extracellular to periplasm)
   D-Xylose [extracellular space] <=> D-Xylose [periplasm]
   Genes: WP_058910014.1 or WP_058911219.1 or WP_058912000.1 or WP_058912819.1

271. L-xylulose transport via diffusion (extracellular to periplasm)
   L-Xylulose [extracellular space] <=> L-Xylulose [periplasm]
   Genes: WP_058910014.1 or WP_058911219.1 or WP_058912000.1 or WP_058912819.1

272. Zinc (Zn+2) transport via diffusion (extracellular to periplasm)
   Zinc [extracellular space] <=> Zinc [periplasm]
   Genes: WP_058910014.1 or WP_058910527.1 or WP_058911219.1 or WP_058912000.1 or WP_058912819.1 or WP_058914416.1